Galactose metabolism in Leishmania mexicana MHOM/GT/2001/U1103

Class: Carbohydrate metabolism. Proteins placed by automatic annotation (unreviewed entries).

Member: UDP-glucose 4-epimerase (EC 5.1.3.2). Genes: LMXM_32_2300 (E9B469)
  UDP-alpha-D-glucose = UDP-alpha-D-galactose [RHEA:22168]
